Fructose and mannose metabolism in Thermoanaerobacter uzonensis DSM 18761
Subsystem of EMBL GEMs Thermoanaerobacter uzonensis DSM 18761, a genome-scale metabolic model of Thermoanaerobacter uzonensis DSM 18761. It holds 3 reactions and 6 genes.
The model file names no subsystems; reactions are grouped by the subsystem or pathway that their identifiers have in BiGG, VMH, KEGG or MetaCyc, so a group may be only a fragment of its pathway.

1. D Fructose 1 phosphate D glyceraldehyde 3 phosphate lyase (FBA2), EC 4.1.2.13
   D-Fructose 1-phosphate <-> Dihydroxyacetone phosphate + D-Glyceraldehyde  (cytosol)
   Genes: WP_072966407.1 or WP_072968898.1

2. Mannose 1 phosphate guanylyltransferase (MAN1PT), EC 2.7.7.13
   GTP + H+ + D-Mannose 1-phosphate -> GDP-D-mannose + Diphosphate  (cytosol)
   Genes: WP_029688940.1 or WP_072968044.1 or WP_072969606.1

3. D sorbitol dehydrogenase  D fructose producing (SBTD_D2), EC 1.1.1.15
   NAD+ + D-Sorbitol -> D-Fructose + H+ + NADH  (cytosol)
   Genes: WP_072968897.1

Genes: WP_072966407.1, WP_072968898.1, WP_029688940.1, WP_072968044.1, WP_072969606.1, WP_072968897.1